MapMan bin: RNA biosynthesis > RNA polymerase II-dependent transcription > transcription elongation > SPT6-IWS1 transcription elongation complex
Species: Avicennia marina
Database: MapMan bin assignment (PLAZA 5.0)
Identifier: 15.3.5.4
Parent bin: RNA biosynthesis > RNA polymerase II-dependent transcription > transcription elongation
Child terms with annotated genes: RNA biosynthesis > RNA polymerase II-dependent transcription > transcription elongation > SPT6-IWS1 transcription elongation complex > component SPT6 (1); RNA biosynthesis > RNA polymerase II-dependent transcription > transcription elongation > SPT6-IWS1 transcription elongation complex > component IWS1 (2)

RNA biosynthesis > RNA polymerase II-dependent transcription > transcription elongation > SPT6-IWS1 transcription elongation complex > component SPT6 (1):
MSTRG.6300

RNA biosynthesis > RNA polymerase II-dependent transcription > transcription elongation > SPT6-IWS1 transcription elongation complex > component IWS1 (2):
MSTRG.11903, MSTRG.13895
